Sesquiterpenoid and triterpenoid biosynthesis - Carya illinoinensis (pecan)
KEGG pathway cill00909
Organism: Carya illinoinensis (pecan) (Eukaryotes > Plants > Eudicots > Walnut family)
Projected from a reference pathway through KEGG orthologs, so not all of it need apply to this organism.
Class: Metabolism > Metabolism of terpenoids and polyketides

Sesquiterpenoids (C15 terpenoids) are a group of terpenoids consisting of three isoprene units. They are derive from farnesyl diphosphate (FPP) and can be cyclized to produce various skeletal structures. Sesquiterpenoid biosynthesis begins with the loss of diphosphate from FPP under the action of sesquiterpene synthesis enzymes, generating an allylic cation that is highly susceptible to intramolecular attacks. Cyclization of the farnesyl cation may take place onto either of the remaining double bonds with the result that 6-, 10-, or 11-membered rings may be formed. Many sesquiterpenoids have been isolated from plants, fungi, marine organisms, and Streptomyces species. This map shows a few examples of acyclic and cyclic sesquiterpenoids.

Reactions:
trans,trans-Farnesyl diphosphate => Presqualene diphosphate. 2 trans,trans-Farnesyl diphosphate <=> Diphosphate + Presqualene diphosphate (R00702, EC 2.5.1.21). Catalysed by farnesyl-diphosphate farnesyltransferase: 122311028, 122314026.
Presqualene diphosphate => Squalene. Presqualene diphosphate + NADPH + H+ <=> Diphosphate + Squalene + NADP+ (R02872, EC 2.5.1.21). Catalysed by farnesyl-diphosphate farnesyltransferase: 122311028, 122314026.
Squalene => (S)-2,3-Epoxysqualene. Squalene + Oxygen + [Reduced NADPH---hemoprotein reductase] <=> (S)-2,3-Epoxysqualene + [Oxidized NADPH---hemoprotein reductase] + H2O (R02874, EC 1.14.14.17). Catalysed by squalene monooxygenase: 122274729, 122274730, 122274732, 122308970, 122314750, 122315530, 122317948, 122318877.
(S)-2,3-Epoxysqualene <=> Lupeol (R06466, EC 5.4.99.41). Catalysed by lupeol synthase: 122295685, 122296515, 122296516, 122296517, 122298490, 122299869, 122300163, 122300164.
(S)-2,3-Epoxysqualene <=> beta-Amyrin (R06469, EC 5.4.99.39). Catalysed by beta-amyrin synthase: 122313494, 122313509, 122313531.
trans,trans-Farnesyl diphosphate => (-)-Germacrene D. trans,trans-Farnesyl diphosphate <=> (-)-Germacrene D + Diphosphate (R07648, EC 4.2.3.75). Catalysed by (-)-germacrene D synthase: 122278833, 122280511, 122280555, 122280578, 122280632, 122281942, 122281950, 122281968, 122282515, 122289164, 122289401, 122301969, 122309364, 122309390, 122309462, 122310297, 122311326, 122311477, 122311497, 122311621.
trans,trans-Farnesyl diphosphate => Nerolidol. trans,trans-Farnesyl diphosphate + H2O <=> Nerolidol + Diphosphate (R08374, EC 4.2.3.48). Catalysed by (3S,6E)-nerolidol synthase: 122275356, 122276930, 122277338, 122277349, 122278752, 122279706, 122317064, 122317113.
trans,trans-Farnesyl diphosphate => alpha-Farnesene. trans,trans-Farnesyl diphosphate <=> alpha-Farnesene + Diphosphate (R08696, EC 4.2.3.46). Catalysed by alpha-farnesene synthase: 122278293, 122278773, 122279849.
(2E,6E)-Farnesol => 2-trans,6-trans-Farnesal. (2E,6E)-Farnesol + NAD+ <=> 2-trans,6-trans-Farnesal + NADH + H+ (R10412, EC 1.1.1.354). Catalysed by NAD+-dependent farnesol dehydrogenase: 122297675.

Compounds on the reference map, across all species:
trans,trans-Farnesyl diphosphate; Squalene; (S)-2,3-Epoxysqualene; (2E,6E)-Farnesol; Pentalenene; Trichodiene; Aristolochene; (2Z,6E)-Farnesol; Presqualene diphosphate; 2-trans,6-trans-Farnesal; PR-toxin; Nivalenol; Tetrahymanol; Diplopterol; Diploptene; delta-Cadinene; Gossypol; alpha-Amyrin; beta-Amyrin; Lupeol; Taraxerol; Costunolide; Capsidiol; beta-Caryophyllene; alpha-Farnesene; beta-Farnesene; Germacrene B; Humulene; Longifolene; Nerolidol; beta-Selinene; Solavetivone; Vetispiradiene; Amorpha-4,11-diene; (+)-Germacrene A; (-)-Germacrene D; (1E,4S,5E,7R)-Germacra-1(10),5-dien-11-ol; (+)-epi-Isozizaene; Geosmin; (S)-beta-Bisabolene; gamma-Bisabolene; gamma-Humulene; (+)-Valencene; (5S)-Albaflavenol; Albaflavenone; (5R)-Albaflavenol; 8-epi-Cedrol; Germacra-1(10),4,11(13)-trien-12-ol; Germacrene A acid; 5-Epiaristolochene; Solavetivol; 24-Hydroxy-beta-amyrin; (+)-alpha-Santalene; (+)-alpha-Barbatene; (+)-delta-Selinene; (3R,6E)-Nerolidol; Germacrene C; (E)-gamma-Bisabolene; (E)-alpha-Bisabolene; (S)-beta-Macrocarpene; cis-Muurola-3,5-diene; Patchoulol; Isomultiflorenol; Cucurbitadienol; Protostadienol; Arabidiol; Dammarenediol-II; Thalianol; Germanicol; Dammara-20,24-diene; Camelliol C; Lupan-3beta,20-diol; (+)-beta-Chamigrene; Parkeol; Pentalen-13-al; (+)-beta-Caryophyllene; (+)-Caryolan-1-ol; 7-epi-alpha-Selinene; 5-epi-alpha-Selinene; Avermitilol; Achilleol B; alpha-seco-Amyrin; Marneral; beta-seco-Amyrin; Tirucalla-7,24-dien-3beta-ol; Baruol; (E)-2-epi-beta-Caryophyllene; (+)-epi-alpha-Bisabolol; (+)-Thujopsene

Related pathways:
Steroid biosynthesis; Terpenoid backbone biosynthesis
